Organism: Polaribacter gangjinensis. Proteins placed by automatic annotation (unreviewed entries).

Member: 6-carboxytetrahydropterin synthase (EC 4.1.2.50). Genes: BTO13_05050 (A0A2S7WBN1), BTO13_09175 (A0A2S7WCP8)
  7,8-dihydroneopterin 3'-triphosphate + H2O = 6-carboxy-5,6,7,8-tetrahydropterin + triphosphate + acetaldehyde + 2 H(+) [RHEA:27966]
Member: 7-carboxy-7-deazaguanine synthase (EC 4.3.99.3). Genes: queE (BTO13_01375, A0A2S7WEP0)
  6-carboxy-5,6,7,8-tetrahydropterin + H(+) = 7-carboxy-7-carbaguanine + NH4(+) [RHEA:27974]

Pathway: 7-cyano-7-deazaguanine biosynthesis (purine metabolism) in Polaribacter gangjinensis.
